# Cell wall organisation > hemicellulose > xyloglucan

Organism: Oryza sativa Japonica Group
Source: MapMan bin assignment (MapMan store resource 541)

Cell wall organisation > hemicellulose > xyloglucan > biosynthesis (41):
LOC4348810 LOC_Os02g17600 LOC4340956 LOC107275797 LOC4340468 LOC4340466 LOC_Os03g50800 LOC_Os03g05060 LOC4335987 LOC4340467 LOC4348808 LOC4336729 LOC4340464 LOC4330821 LOC4330826 LOC9270842 LOC107276715 LOC4347118 LOC4331597 LOC4340469 LOC4345303 LOC107276619 LOC4351508 LOC4329001 LOC4348811
LOC4335986 LOC_Os02g52590 LOC4331598 LOC4334258 LOC4339283 LOC4345095 LOC9267195 LOC4340465 LOC4325496 LOC4347268 LOC4330824 LOC4330827 LOC4332564 LOC4332599 LOC4329539 LOC9269659

Cell wall organisation > hemicellulose > xyloglucan > modification and degradation (13):
- LOC107275619 (alpha-L-fucosidase 2)
- LOC107276157 (xyloglucan endotransglucosylase/hydrolase protein 31)
- LOC4324777 (beta-galactosidase 3-like)
- LOC4325976 (alpha-xylosidase 1)
- LOC4331336 (probable xyloglucan endotransglucosylase/hydrolase protein 32)
- LOC4340595 (xyloglucan O-acetyltransferase 2)
- LOC4343230 (probable xyloglucan endotransglucosylase/hydrolase protein 32)
- LOC4343748 (GDSL esterase/lipase ACHE)
- LOC4343749 (GDSL esterase/lipase ACHE)
- LOC4346908 (xyloglucan O-acetyltransferase 2)
- LOC4349281 (xyloglucan endotransglucosylase/hydrolase protein 31)
- LOC9269470 (protein ALTERED XYLOGLUCAN 9)
- LOC9269624 (alpha-L-fucosidase 2)

Identifier: 21.2.1
Parent bin: Cell wall organisation > hemicellulose
Child terms with annotated genes: Cell wall organisation > hemicellulose > xyloglucan > biosynthesis (41); Cell wall organisation > hemicellulose > xyloglucan > modification and degradation (13)
